Histidine biosynthesis in Bacillus licheniformis DSM 13 ATCC 14580

Genome GCF_000008425.1 (Bacilli); 10 of 11 orthologous groups present.

- PrsA, Phosphoribosylpyrophosphate synthetase (COG0462; EC 2.7.6.1): BLI_RS00325 (WP_003178203.1, 316 aa)
- HisG, ATP phosphoribosyltransferase (COG0040; EC 2.4.2.17): BLI_RS18380 (WP_003185607.1, 213 aa)
- HisI2, Phosphoribosyl-ATP pyrophosphohydrolase (COG0140; EC 3.6.1.31): BLI_RS18350 (WP_003185594.1, 210 aa)
- HisI1, Phosphoribosyl-AMP cyclohydrolase (COG0139; EC 3.5.4.19): BLI_RS18350 (WP_003185594.1, 210 aa)
- HisA, Phosphoribosylformimino-5-aminoimidazole carboxamide ribonucleotide (ProFAR) isomerase (COG0106; EC 5.3.1.16): BLI_RS18360 (WP_011198343.1, 245 aa)
- HisF, Imidazole glycerol-phosphate, synthase subunit (COG0107; EC 4.3.2.10): BLI_RS18355 (WP_003185597.1, 252 aa)
- HisH, Imidazole glycerol-phosphate synthase, glutamine amidotransferase subunit (COG0118; EC 4.3.2.10): BLI_RS18365 (WP_011198344.1, 212 aa)
- HisB2, Imidazole glycerol-phosphate dehydratase (COG0131; EC 4.2.1.19): BLI_RS18370 (WP_003185604.1, 194 aa)
- HIS2, Histidinol phosphatase, PHP family (COG1387; EC 3.1.3.15): BLI_RS14870 (WP_003184202.1, 571 aa), BLI_RS15365 (WP_003184409.1, 270 aa)
- HisD, Histidinol dehydrogenase (COG0141; EC 1.1.1.23): BLI_RS18375 (WP_003185605.1, 426 aa)
Not found in this genome: HisB1/GmhB (COG0241)
